Glycine biosynthesis in Gemmatimonas groenlandica

Class: Amino-acid biosynthesis. Proteins placed by automatic annotation (unreviewed entries).

Sub-pathway: glycine from L-serine
Step 1 of 1: glycine hydroxymethyltransferase (EC 2.1.2.1). Genes: glyA (HKW67_07905, A0A6M4IK41)
  (6R)-5,10-methylene-5,6,7,8-tetrahydrofolate + glycine + H2O = (6S)-5,6,7,8-tetrahydrofolate + L-serine [RHEA:15481]
